Type VI secretion system in Ruania alkalisoli RN3S43

Genome GCF_014960965.1 (Actinomycetota); 1 of 25 orthologous groups present.

- TssI, Type VI secretion system spike component VgrG/TssI (COG3501): IM660_RS17455 (WP_193497043.1, 589 aa)
Not found in this genome: TssA (COG3515), TssB (COG3516), TssC (COG3517), TssD (COG3157), TssE (COG3518), TssF (COG3519), TssG (COG3520), TssJ (COG3521), TssK (COG3522), TssL (COG3455), TssM (COG3523), TssN (COG6047), TssO (COG6048), Fha1 (COG3456), PAAR (COG4104), TagF (COG3913), TagJ (COG4455), TagO (COG6040), Tai4 (COG6045), Tsi6 (COG6042), Tsi6 (COG6043), TsiV (COG6046), Tae4 (COG6044), VasL (COG6041)
